Cofactor and Prosthetic Group Biosynthesis in Bosea lupini LMG 26383 CCUG 61248 R 45681
Subsystem of EMBL GEMs Bosea lupini LMG 26383 CCUG 61248 R 45681, a genome-scale metabolic model of Bosea lupini LMG 26383 CCUG 61248 R 45681. It holds 134 reactions and 118 genes.
The model file names no subsystems; reactions are grouped by the subsystem or pathway that their identifiers have in BiGG, VMH, KEGG or MetaCyc, so a group may be only a fragment of its pathway.

reaction | equation | compartment | EC | gene rule | PMID
4-amino-4-deoxychorismate synthase | Chorismate + L-Glutamine → 4-amino-4-deoxychorismate + L-Glutamate | cytosol | 2.6.1.85 | WP_091837962.1 | -
4-aminobenzoate synthase | 4-amino-4-deoxychorismate → 4-Aminobenzoate + H+ + Pyruvate | cytosol | 4.1.3.38 | WP_091829377.1 or WP_091837962.1 | -
Dihydropteroate synthase | 4-Aminobenzoate + 6-hydroxymethyl-dihydropterin pyrophosphate → Dihydropteroate + Diphosphate | cytosol | 2.5.1.15 | WP_091837641.1 | -
Dihydrofolate synthase | ATP + Dihydropteroate + L-Glutamate → ADP + 7,8-Dihydrofolate + H+ + Phosphate | cytosol | 6.3.2.17 | WP_091836055.1 or WP_091837641.1 | -
Dihydrofolate reductase | 7,8-Dihydrofolate + H+ + NADPH ⇌ NADP+ + 5,6,7,8-Tetrahydrofolate | cytosol | 1.5.1.3 | WP_091840564.1 | -
1-deoxy-D-xylulose 5-phosphate synthase | Glyceraldehyde 3-phosphate + H+ + Pyruvate → CO2 + 1-deoxy-D-xylulose 5-phosphate | cytosol | 2.2.1.7 | - | -
1-deoxy-D-xylulose reductoisomerase | 1-deoxy-D-xylulose 5-phosphate + H+ + NADPH → 2-C-methyl-D-erythritol 4-phosphate + NADP+ | cytosol | 1.1.1.267 | WP_091828732.1 | -
2-C-methyl-D-erythritol 4-phosphate cytidylyltransferase | 2-C-methyl-D-erythritol 4-phosphate + CTP + H+ → 4-(cytidine 5'-diphospho)-2-C-methyl-D-erythritol + Diphosphate | cytosol | 2.7.7.60 | - | -
4-(cytidine 5'-diphospho)-2-C-methyl-D-erythritol kinase | 4-(cytidine 5'-diphospho)-2-C-methyl-D-erythritol + ATP → 2-phospho-4-(cytidine 5'-diphospho)-2-C-methyl-D-erythritol + ADP + H+ | cytosol | 2.7.1.148 | WP_091831771.1 | -
2-C-methyl-D-erythritol 2,4-cyclodiphosphate synthase | 2-phospho-4-(cytidine 5'-diphospho)-2-C-methyl-D-erythritol → 2-C-methyl-D-erythritol 2,4-cyclodiphosphate + CMP | cytosol | 4.6.1.12 | WP_091829043.1 | -
2C-methyl-D-erythritol 2,4 cyclodiphosphate dehydratase | 2-C-methyl-D-erythritol 2,4-cyclodiphosphate + NADH → 1-hydroxy-2-methyl-2-(E)-butenyl 4-diphosphate + H2O + NAD+ | cytosol | - | WP_091838209.1 | -
1-hydroxy-2-methyl-2-(E)-butenyl 4-diphosphate reductase (dmpp) | H+ + 1-hydroxy-2-methyl-2-(E)-butenyl 4-diphosphate + NADH → Dimethylallyl diphosphate + H2O + NAD+ | cytosol | 1.17.1.2 | WP_091831859.1 or WP_091833499.1 | -
Dimethylallyltranstransferase | Dimethylallyl diphosphate + Isopentenyl diphosphate → Geranyl diphosphate + Diphosphate | cytosol | 2.5.1.1 | WP_091832427.1 or WP_091838203.1 | -
Geranyltranstransferase | Geranyl diphosphate + Isopentenyl diphosphate → Farnesyl diphosphate + Diphosphate | cytosol | 2.5.1.10 | WP_091829929.1 or WP_091832427.1 or WP_091838203.1 | -
Heme O synthase | Farnesyl diphosphate + H2O + Protoheme → Heme O + Diphosphate | cytosol | 2.5.1.- | WP_091831826.1 | -
Octaprenyl pyrophosphate synthase | Farnesyl diphosphate + 5 Isopentenyl diphosphate → All-trans-Octaprenyl diphosphate + 5 Diphosphate | cytosol | 2.5.1.90 | WP_091832427.1 | -
1,4-dihydroxy-2-naphthoate octaprenyltransferase | 1,4-Dihydroxy-2-naphthoate + All-trans-Octaprenyl diphosphate → 2-Demethylmenaquinone 8 + CO2 + H+ + Diphosphate | cytosol | - | - | -
S-adenosylmethione:2-demethylmenaquinone methyltransferase | 2-Demethylmenaquinone 8 + S-Adenosyl-L-methionine → S-Adenosyl-L-homocysteine + H+ + Menaquinone 8 | cytosol | - | WP_091835602.1 or WP_091841784.1 | -
Hydroxybenzoate octaprenyltransferase | 4-Hydroxybenzoate + All-trans-Octaprenyl diphosphate → 3-Octaprenyl-4-hydroxybenzoate + Diphosphate | cytosol | 2.5.1.39 | WP_091831882.1 | -
Octaprenyl-hydroxybenzoate decarboxylase | 3-Octaprenyl-4-hydroxybenzoate + H+ → 2-Octaprenylphenol + CO2 | cytosol | 4.1.1.98 | - | -
2-Octaprenylphenol hydroxylase | 2-Octaprenylphenol + 0.5 O2 → 2-Octaprenyl-6-hydroxyphenol | cytosol | - | WP_091836082.1 | -
Undecaprenyl diphosphate synthase | Farnesyl diphosphate + 8 Isopentenyl diphosphate → 8 Diphosphate + Undecaprenyl diphosphate | cytosol | 2.5.1, 2.5.1.31, 2.5.1. | WP_091828730.1 | -
1-hydroxy-2-methyl-2-(E)-butenyl 4-diphosphate reductase (ipdp) | H+ + 1-hydroxy-2-methyl-2-(E)-butenyl 4-diphosphate + NADH → H2O + Isopentenyl diphosphate + NAD+ | cytosol | 1.17.1.2 | WP_091831859.1 or WP_091833499.1 | -
Pyridoxine 5'-phosphate synthase | 1-deoxy-D-xylulose 5-phosphate + NAD+ + O-Phospho-4-hydroxy-L-threonine → CO2 + H+ + 2 H2O + NADH + Pyridoxine 5'-phosphate + Phosphate | cytosol | - | WP_091829369.1 and WP_091830157.1 | -
Pyridoxine 5'-phosphate oxidase | O2 + Pyridoxine 5'-phosphate → Hydrogen peroxide + Pyridoxal 5'-phosphate | cytosol | 1.4.3.5 | WP_091837665.1 | -
D-alanine transaminase | D-Alanine + Pyridoxal 5'-phosphate → Pyridoxamine 5'-phosphate + Pyruvate | cytosol | - | WP_091830101.1 | -
Hypothetical enyme | H2O + Pyridoxamine 5'-phosphate → Phosphate + Pyridoxamine | cytosol | 3.1.3.74 | - | -
Pyridoxamine kinase | ATP + Pyridoxamine → ADP + H+ + Pyridoxamine 5'-phosphate | cytosol | 2.7.1.35 | WP_091840641.1 | -
Pyridoxamine 5'-phosphate oxidase | H2O + O2 + Pyridoxamine 5'-phosphate → Hydrogen peroxide + Ammonium + Pyridoxal 5'-phosphate | cytosol | 1.4.3.5 | WP_091837665.1 | -
Alanine transaminase | L-Alanine + Pyridoxal 5'-phosphate → Pyridoxamine 5'-phosphate + Pyruvate | cytosol | - | WP_091830101.1 | -
Pyridoxal 5-phosphate phosphatase | H2O + Pyridoxal 5'-phosphate → Phosphate + Pyridoxal | cytosol | 3.1.3.74 | WP_091840641.1 | -
Pyridoxal kinase | ATP + Pyridoxal → ADP + H+ + Pyridoxal 5'-phosphate | cytosol | 2.7.1.35 | WP_091840641.1 | -
Pyridoxine 5-phosphate phosphatase | H2O + Pyridoxine 5'-phosphate → Phosphate + Pyridoxine | cytosol | 3.1.3.74 | WP_091840641.1 | -
Pyridoxine kinase | ATP + Pyridoxine → ADP + H+ + Pyridoxine 5'-phosphate | cytosol | 2.7.1.35 | WP_091840641.1 | -
Thiazole phosphate synthesis | ATP + L-Cysteine + 1-deoxy-D-xylulose 5-phosphate + L-Tyrosine → 4-Methyl-5-(2-phosphoethyl)-thiazole + L-Alanine + AMP + CO2 + H+ + H2O + Diphosphate + 4-Hydroxy-benzyl alcohol | cytosol | - | WP_091830616.1 or WP_091834984.1 | -
Thiamine-phosphate diphosphorylase | 2-Methyl-4-amino-5-hydroxymethylpyrimidine diphosphate + 4-Methyl-5-(2-phosphoethyl)-thiazole + H+ → Diphosphate + Thiamin monophosphate | cytosol | 2.5.1.3 | WP_091834974.1 | -
Thiamine-phosphate kinase | ATP + Thiamin monophosphate → ADP + Thiamine diphosphate | cytosol | 2.7.4.16 | WP_091830616.1 | -
Acidphosphatase | 2 H2O + Thiamine diphosphate → H+ + 2 Phosphate + Thiamin | cytosol | 3.1.3.2 | - | -
Thiazole phosphate synthesis | ATP + Dehydroglycine + 1-deoxy-D-xylulose 5-phosphate + H+ + IscS with bound sulfur + NADPH → 4-Methyl-5-(2-phosphoethyl)-thiazole + AMP + CO2 + 2 H2O + IscS sulfur acceptor protein + NADP+ + Diphosphate | cytosol | - | WP_091828658.1 and WP_091834974.1 and WP_091834987.1 and WP_091835516.1 | -
ISC Cysteine desulfuration | L-Cysteine + IscS sulfur acceptor protein → L-Alanine + IscS with bound sulfur | cytosol | - | WP_091828658.1 | -
MoaD sulfuration (nadh, assumed) | IscS with bound sulfur + MoaD Protein with bound AMP + NADH → AMP + IscS sulfur acceptor protein + MoaD Protein with thiocarboxylate + NAD+ | cytosol | - | - | -
Molybdopterin synthase | Cyclic pyranopterin monophosphate + Cu2+ + 2 MoaD Protein with thiocarboxylate → 5 H+ + 2 MoaD Protein with carboxylate + Molybdopterin | cytosol | - | WP_091842922.1 and WP_091842978.1 | -
Molybdopterin synthase sulfurylase | ATP + H+ + MoaD Protein with carboxylate → MoaD Protein with bound AMP + Diphosphate | cytosol | - | WP_091837330.1 | -
Molybdopterin adenylyltransferase | ATP + H+ + Molybdopterin → Adenylated molybdopterin + Diphosphate | cytosol | 2.7.7.75 | WP_091840299.1 | -
Bis-molybdenum cofactor synthase | Molybdenum cofactor + Adenylated molybdopterin → AMP + Bis-molybdenum cofactor + Cu2+ | cytosol | - | WP_091828746.1 or WP_091831959.1 | -
Bis-molybdopterin guanine dinucleotide synthase (single GDP) | Bis-molybdenum cofactor + GTP + H+ → Bis-molybdopterin mono-guanine dinucleotide + Diphosphate | cytosol | - | WP_091832011.1 or WP_091832014.1 or (WP_091831961.1 and WP_091832011.1) | -
Bis-molybdopterin guanine dinucleotide synthase | Bis-molybdopterin mono-guanine dinucleotide + GTP + H+ → Bis-molybdopterin guanine dinucleotide + Diphosphate | cytosol | - | WP_091832011.1 or WP_091832014.1 or (WP_091831961.1 and WP_091832011.1) | -
Molybdenum cofactor synthase | 2 H+ + Molybdate + Adenylated molybdopterin → AMP + Cu2+ + H2O + Molybdenum cofactor | cytosol | - | WP_091828746.1 or WP_091831959.1 | -
Gamma-glutamylcysteine synthetase | ATP + L-Cysteine + L-Glutamate → ADP + Gamma-L-Glutamyl-L-cysteine + H+ + Phosphate | cytosol | 6.3.2.2 | - | -
Glutathione synthetase | ATP + Gamma-L-Glutamyl-L-cysteine + Glycine → ADP + Reduced glutathione + H+ + Phosphate | cytosol | 6.3.2.3 | WP_091835513.1 | -
Formaldehyde glutathione ligase (spontaneous) | Formaldehyde + Reduced glutathione ⇌ Hydroxymethylglutathione | cytosol | 4.4.1.22 | none (spontaneous) | -
Formaldehyde dehydrogenase | Hydroxymethylglutathione + NAD+ ⇌ S-Formylglutathione + H+ + NADH | cytosol | 1.1.1, 1.1.1.284 | WP_091839044.1 | -
S-Formylglutathione hydralase | S-Formylglutathione + H2O → Formate + Reduced glutathione + H+ | cytosol | 3.1.2.12 | - | -
Glutathione oxidoreductase | Oxidized glutathione + H+ + NADPH ⇌ 2 Reduced glutathione + NADP+ | cytosol | 1.8.1.7 | WP_091830751.1 | -
Glutamyl-tRNA synthetase | ATP + L-Glutamate + TRNA (Glu) → AMP + L-Glutamyl-tRNA(Glu) + Diphosphate | cytosol | 6.1.1.24 | WP_091828743.1 or WP_091830730.1 or WP_091843159.1 | -
Glutamyl-tRNA reductase | L-Glutamyl-tRNA(Glu) + H+ + NADPH → L-Glutamate 1-semialdehyde + NADP+ + TRNA (Glu) | cytosol | 1.2.1.70 | - | -
Glutamate-1-semialdehyde aminotransferase | L-Glutamate 1-semialdehyde ⇌ 5-Amino-4-oxopentanoate | cytosol | 5.4.3.8 | WP_091836734.1 or WP_091836827.1 | -
Porphobilinogen synthase | 2 5-Amino-4-oxopentanoate → H+ + 2 H2O + Porphobilinogen | cytosol | 4.2.1.24 | WP_091830119.1 | -
Hydroxymethylbilane synthase | H2O + 4 Porphobilinogen → Hydroxymethylbilane + 4 Ammonium | cytosol | 4.3.1.8 | WP_091836732.1 | -
Uroporphyrinogen-III synthase | Hydroxymethylbilane → H2O + Uroporphyrinogen III | cytosol | 4.2.1.75 | - | -
Uroporphyrinogen methyltransferase | 2 S-Adenosyl-L-methionine + Uroporphyrinogen III → 2 S-Adenosyl-L-homocysteine + Dihydrosirohydrochlorin + H+ | cytosol | 2.1.1.107 | WP_091828962.1 | -
Sirohydrochlorin dehydrogenase (NAD) | Dihydrosirohydrochlorin + NAD+ → H+ + NADH + Sirohydrochlorin | cytosol | 1.3.1.76 | WP_091828962.1 | -
Sirohydrochlorin ferrochelatase | Fe2+ + Sirohydrochlorin → 3 H+ + Siroheme | cytosol | 4.99.1.4 | WP_091828962.1 | -
Uroporphyrinogen decarboxylase (uroporphyrinogen III) | 4 H+ + Uroporphyrinogen III → 4 CO2 + Coproporphyrinogen III | cytosol | 4.1.1.37 | WP_091836099.1 | -
Coproporphyrinogen oxidase (O2 required) | Coproporphyrinogen III + 2 H+ + O2 → 2 CO2 + 2 H2O + Protoporphyrinogen IX | cytosol | 1.3.3.3 | WP_091836085.1 or WP_091839245.1 | -
Protoporphyrinogen oxidase (aerobic) | 1.5 O2 + Protoporphyrinogen IX → 3 H2O + Protoporphyrin | cytosol | 1.3.3.4 | WP_091835934.1 | -
Ferrochelatase | Fe2+ + Protoporphyrin → 2 H+ + Protoheme | cytosol | 4.99.1.1 | WP_091841412.1 | -
Oxygen Independent coproporphyrinogen-III oxidase | 2 S-Adenosyl-L-methionine + Coproporphyrinogen III → 2 CO2 + 2 5'-Deoxyadenosine + 2 L-Methionine + Protoporphyrinogen IX | cytosol | 1.3.99.22 | WP_091836085.1 | -
5'-deoxyadenosine nuclosidase | 5'-Deoxyadenosine + H2O → 5'-deoxyribose + Adenine | cytosol | - | - | -
O-Phospho-4-hydroxy-L-threonine:2-oxoglutarate aminotransferase | L-Glutamate + 2-Oxo-3-hydroxy-4-phosphobutanoate ⇌ 2-Oxoglutarate + O-Phospho-4-hydroxy-L-threonine | cytosol | 2.6.1.52 | - | -
4-Hydroxy-L-threonine synthase | H2O + O-Phospho-4-hydroxy-L-threonine → 4-Hydroxy-L-threonine + Phosphate | cytosol | 4.2.3.1 | WP_091831837.1 or WP_091840091.1 | -
4-Hydroxy-L-threonine kinase | 4-Hydroxy-L-threonine + ATP → ADP + H+ + O-Phospho-4-hydroxy-L-threonine | cytosol | 2.7.1 | - | -
S-adenosylmethione:2-demthylmenaquinole methyltransferase (menaquinone 8) | 2-Demethylmenaquinol 8 + S-Adenosyl-L-methionine → S-Adenosyl-L-homocysteine + H+ + Menaquinol 8 | cytosol | 2.1.1.163 | WP_091835602.1 or WP_091837377.1 | -
4-amino-2-methyl-5-phosphomethylpyrimidine synthetase | 5-amino-1-(5-phospho-D-ribosyl)imidazole + H2O → 4-Amino-2-methyl-5-phosphomethylpyrimidine + 2 Formate + 4 H+ | cytosol | - | WP_091834993.1 | -
Phosphomethylpyrimidine kinase | 4-Amino-2-methyl-5-phosphomethylpyrimidine + ATP → 2-Methyl-4-amino-5-hydroxymethylpyrimidine diphosphate + ADP | cytosol | 2.7.4.7 | WP_091831045.1 | -
4-amino-2-methyl-5-phosphomethylpyrimidine synthetase | 5-amino-1-(5-phospho-D-ribosyl)imidazole + H2O + NAD+ → 4-Amino-2-methyl-5-phosphomethylpyrimidine + 2 Formate + 3 H+ + NADH | cytosol | - | WP_091834993.1 | -
L-aspartate oxidase | L-Aspartate + Fumarate → H+ + Iminoaspartate + Succinate | cytosol | 1.5.99 | WP_091836762.1 | -
Quinolinate synthase | Dihydroxyacetone phosphate + Iminoaspartate → 2 H2O + Phosphate + Quinolinate | cytosol | 2.5.1.72 | - | -
Nicotinate-nucleotide diphosphorylase (carboxylating) | 2 H+ + 5-Phospho-alpha-D-ribose 1-diphosphate + Quinolinate → CO2 + Nicotinate D-ribonucleotide + Diphosphate | cytosol | 2.4.2.19 | WP_091835226.1 | -
Cyclic pyranopterin monophosphate synthase | GTP + H2O → Cyclic pyranopterin monophosphate + Diphosphate | cytosol | 4.1.99.18 | WP_091828751.1 and WP_091832290.1 | -
3,4-Dihydroxy-2-butanone-4-phosphate synthase | D-Ribulose 5-phosphate → 3,4-dihydroxy-2-butanone 4-phosphate + Formate + H+ | cytosol | 4.1.99.12 | WP_091837631.1 or WP_091839156.1 | -
Riboflavin synthase | 4-(1-D-Ribitylamino)-5-aminouracil + 3,4-dihydroxy-2-butanone 4-phosphate → 6,7-Dimethyl-8-(1-D-ribityl)lumazine + 2 H2O + Phosphate | cytosol | 2.5.1.78 | WP_091830091.1 or (WP_091830093.1 and WP_091836436.1) | -
Riboflavin synthase | 2 6,7-Dimethyl-8-(1-D-ribityl)lumazine → 4-(1-D-Ribitylamino)-5-aminouracil + Riboflavin | cytosol | 2.5.1.9 | WP_091830091.1 or WP_091830093.1 or (WP_091830093.1 and WP_091836436.1) | -
Riboflavin kinase | ATP + Riboflavin → ADP + FMN + H+ | cytosol | 2.7.1.26 | WP_091831927.1 | -
FMN adenylyltransferase | ATP + FMN + H+ → FAD + Diphosphate | cytosol | 2.7.7.2 | WP_091831927.1 | -
FMN reductase | FMN + H+ + NADH → Reduced FMN + NAD+ | cytosol | 1.5.1.42 | WP_091836118.1 or WP_091839725.1 | -
FMN reductase | FMN + H+ + NADPH → Reduced FMN + NADP+ | cytosol | 1.5.1.39 | WP_091839725.1 | -
Erythrose 4-phosphate dehydrogenase | D-Erythrose 4-phosphate + H2O + NAD+ ⇌ 4-Phospho-D-erythronate + 2 H+ + NADH | cytosol | 1.2.1.72 | WP_091838943.1 | -
Erythronate 4-phosphate (4per) dehydrogenase | 4-Phospho-D-erythronate + NAD+ ⇌ H+ + NADH + 2-Oxo-3-hydroxy-4-phosphobutanoate | cytosol | 1.1.1.290 | WP_091837083.1 | -
FAD reductase | FAD + H+ + NADH → FADH2 + NAD+ | cytosol | 1.5.1.45 | WP_091841548.1 | -
GDP diphosphokinase | ATP + GDP → AMP + H+ + Guanosine 3',5'-bis(diphosphate) | cytosol | 2.7.6.5 | WP_091830622.1 | -
Guanosine-3',5'-bis(diphosphate) 3'-diphosphatase | H2O + Guanosine 3',5'-bis(diphosphate) → GDP + Diphosphate | cytosol | 3.1.7.2 | WP_091830622.1 | -
Glutathione hydralase (periplasmic) | Reduced glutathione + H2O → Cys-Gly + L-Glutamate | periplasm | 3.4.19, 3.4.19.13 | WP_091833049.1 | -
GTP cyclohydrolase I | GTP + H2O → 2-Amino-4-hydroxy-6-(erythro-1,2,3-trihydroxypropyl)dihydropteridine triphosphate + Formate + H+ | cytosol | 3.5.4.16 | WP_091829958.1 or WP_091830517.1 | -
Dihydroneopterin triphosphate pyrophosphatase | 2-Amino-4-hydroxy-6-(erythro-1,2,3-trihydroxypropyl)dihydropteridine triphosphate + H2O → Dihydroneopterin monophosphate + H+ + Diphosphate | cytosol | 3.6.1.67 | WP_091829403.1 or WP_091835090.1 or WP_091837391.1 or WP_091838125.1 or WP_091838258.1 | -
Dihydroneopterin monophosphate dephosphorylase | Dihydroneopterin monophosphate + H2O → Dihydroneopterin + Phosphate | cytosol | 3.6.1.- | WP_091835090.1 or WP_091837391.1 or WP_091838258.1 | -
Dihydroneopterin aldolase reversible | Dihydroneopterin ⇌ 6-hydroxymethyl dihydropterin + Glycolaldehyde | cytosol | 4.1.2.25 | WP_091837644.1 | -
6-hydroxymethyl-dihydropterin pyrophosphokinase | 6-hydroxymethyl dihydropterin + ATP → 6-hydroxymethyl-dihydropterin pyrophosphate + AMP + H+ | cytosol | 2.7.6.3 | WP_091837646.1 | -
GTP cyclohydrolase II (25drapp) | GTP + 3 H2O → 2,5-Diamino-6-(ribosylamino)-4-(3H)-pyrimidinone 5'-phosphate + Formate + 2 H+ + Diphosphate | cytosol | 3.5.4.25 | WP_091837631.1 or WP_091839156.1 | -
Diaminohydroxyphosphoribosylaminopryrimidine deaminase (25drapp) | 2,5-Diamino-6-(ribosylamino)-4-(3H)-pyrimidinone 5'-phosphate + H+ + H2O → 5-Amino-6-(5'-phosphoribosylamino)uracil + Ammonium | cytosol | 3.5.4.26 | WP_091830095.1 | -
5-amino-6-(5-phosphoribosylamino)uracil reductase | 5-Amino-6-(5'-phosphoribosylamino)uracil + H+ + NADPH → 5-Amino-6-(5'-phosphoribitylamino)uracil + NADP+ | cytosol | 1.1.1.193 | WP_091830095.1 | -
Pyrimidine phosphatase | 5-Amino-6-(5'-phosphoribitylamino)uracil + H2O → 4-(1-D-Ribitylamino)-5-aminouracil + Phosphate | cytosol | 3.1.3.- | - | -
GTP diphosphokinase | ATP + GTP → AMP + Guanosine 3'-diphosphate 5'-triphosphate + H+ | cytosol | 2.7.6.5 | WP_091830622.1 | -
Guanosine 3'-diphosphate 5'-triphosphate 3'-diphosphatase | Guanosine 3'-diphosphate 5'-triphosphate + H2O → GTP + Diphosphate | cytosol | 3.1.7.2 | WP_091830622.1 | -
Hydroxyethylthiazole kinase | 4-Methyl-5-(2-hydroxyethyl)-thiazole + ATP → 4-Methyl-5-(2-phosphoethyl)-thiazole + ADP + H+ | cytosol | 2.7.1.50 | WP_091834977.1 | -
Hydroxymethylpyrimidine kinase (ATP) | 4-Amino-5-hydroxymethyl-2-methylpyrimidine + ATP → 4-Amino-2-methyl-5-phosphomethylpyrimidine + ADP + H+ | cytosol | 2.7.1.49 | WP_091831045.1 or WP_091840641.1 | -
Isochorismate synthase | Chorismate ⇌ Isochorismate | cytosol | 5.4.4.2 | WP_091833733.1 | -
Isochorismatase | H2O + Isochorismate → 2,3-Dihydro-2,3-dihydroxybenzoate + Pyruvate | cytosol | 3.3.2.1 | WP_091833739.1 | -
2,3-dihydro-2,3-dihydroxybenzoate dehydrogenase | 2,3-Dihydro-2,3-dihydroxybenzoate + NAD+ ⇌ 2,3-Dihydroxybenzoate + H+ + NADH | cytosol | 1.3.1.28 | WP_091836766.1 or WP_091837870.1 or WP_091841618.1 | -
2,3-dihydroxybenzoate adenylate synthase | 2,3-Dihydroxybenzoate + ATP + H+ → (2,3-Dihydroxybenzoyl)adenylate + Diphosphate | cytosol | 2.7.7.58 | WP_091833735.1 | -
Enterochelin synthase | 3 (2,3-Dihydroxybenzoyl)adenylate + 3 L-seryl-AMP → 6 AMP + Enterochelin + 9 H+ | cytosol | - | WP_091833742.1 | -
Enterochelin synthase | 3 (2,3-Dihydroxybenzoyl)adenylate + 3 L-seryl-AMP → 6 AMP + Enterochelin + 6 H+ | cytosol | - | WP_091833742.1 | -
2,3-dihydroxybenzoate adenylate synthase | 2,3-Dihydroxybenzoate + ATP → (2,3-Dihydroxybenzoyl)adenylate + Diphosphate | cytosol | 2.7.7.58 | WP_091833735.1 | -
3-methyl-2-oxobutanoate hydroxymethyltransferase | 3-Methyl-2-oxobutanoate + H2O + 5,10-Methylenetetrahydrofolate → 2-Dehydropantoate + 5,6,7,8-Tetrahydrofolate | cytosol | 2.1.2.11 | WP_091829283.1 | -
2-dehydropantoate 2-reductase | 2-Dehydropantoate + H+ + NADPH → NADP+ + (R)-Pantoate | cytosol | 1.1.1.169 | WP_091835027.1 or WP_091837249.1 | -
Pantothenate synthase | Beta-Alanine + ATP + (R)-Pantoate → AMP + H+ + (R)-Pantothenate + Diphosphate | cytosol | 6.3.2.1 | WP_091842066.1 | -
Pantothenate kinase | ATP + (R)-Pantothenate → D-4'-Phosphopantothenate + ADP + H+ | cytosol | 2.7.1.33 | WP_091835742.1 | -
Phosphopantothenate-cysteine ligase | D-4'-Phosphopantothenate + CTP + L-Cysteine → N-((R)-4-Phosphopantothenoyl)-L-cysteine + CMP + H+ + Diphosphate | cytosol | 6.3.2.5 | WP_091834693.1 | -
Phosphopantothenoylcysteine decarboxylase | N-((R)-4-Phosphopantothenoyl)-L-cysteine + H+ → CO2 + Pantetheine 4'-phosphate | cytosol | 4.1.1.36 | WP_091834693.1 | -
Pantetheine-phosphate adenylyltransferase | ATP + H+ + Pantetheine 4'-phosphate → Dephospho-CoA + Diphosphate | cytosol | 2.7.7.3 | WP_091829349.1 | -
Dephospho-CoA kinase | ATP + Dephospho-CoA → ADP + CoA + H+ | cytosol | 2.7.1.24 | WP_091835919.1 | -
NAD diphosphatase | H2O + NAD+ → AMP + 2 H+ + NMN | cytosol | 3.6.1.9 | WP_091834021.1 or WP_091840484.1 | -
Nicotinamide-nucleotide adenylyltransferase | ATP + H+ + NMN → NAD+ + Diphosphate | cytosol | 2.7.7.18 | WP_091839164.1 | -
NAD kinase | ATP + NAD+ → ADP + H+ + NADP+ | cytosol | 2.7.1.23 | WP_091829887.1 | -
NAD synthase (nh3) | ATP + Deamino-NAD+ + Ammonium → AMP + H+ + NAD+ + Diphosphate | cytosol | 6.3.1.5 | WP_091830734.1 | -
Nicotinamidase | H2O + Nicotinamide → Nicotinate + Ammonium | cytosol | 3.5.1.19 | WP_091833778.1 or WP_091842378.1 or WP_091843863.1 | -
Nicotinic acid mononucleotide pyrophosphorylase | ATP + H2O + Nicotinate + 5-Phospho-alpha-D-ribose 1-diphosphate → ADP + Nicotinate D-ribonucleotide + Phosphate + Diphosphate | cytosol | 6.3.4.21 | WP_091836430.1 | -
Ribosylnicotinamide kinase | ATP + N Ribosylnicotinamide C11H15N2O5 → ADP + H+ + NMN | cytosol | 2.7.1.22 | WP_091830240.1 | -
(L-seryl)adenylate synthase | ATP + H+ + L-Serine ⇌ Diphosphate + L-seryl-AMP | cytosol | - | WP_091829523.1 | -
O-succinylbenzoate-CoA synthase | 2-Succinyl-6-hydroxy-2,4-cyclohexadiene-1-carboxylate → H2O + O-Succinylbenzoate | cytosol | 4.2.1.113 | WP_091833704.1 | -
O-succinylbenzoate-CoA ligase | ATP + CoA + O-Succinylbenzoate → AMP + Diphosphate + O-Succinylbenzoyl-CoA | cytosol | 6.2.1.26 | WP_091832203.1 | -
1,4-dihydroxy-2-napthoyl-CoA synthase | H+ + O-Succinylbenzoyl-CoA → 1,4-dihydroxy-2-napthoyl-CoA + H2O | cytosol | - | - | -
1,4-dihydroxy-2-napthoyl-CoA thioesterase | 1,4-dihydroxy-2-napthoyl-CoA + H2O → CoA + 1,4-Dihydroxy-2-naphthoate + H+ | cytosol | - | WP_091839000.1 | -
Tyrosine lyase | S-Adenosyl-L-methionine + NADPH + L-Tyrosine → P-Cresol + 5'-Deoxyadenosine + Dehydroglycine + H+ + L-Methionine + NADP+ | cytosol | 4.1.99.19 | WP_091834984.1 | -

Genes: WP_091831837.1, WP_091840091.1, WP_091829377.1, WP_091837962.1, WP_091830101.1, WP_091835602.1, WP_091837377.1, WP_091841784.1, WP_091834993.1, WP_091830095.1, WP_091836762.1, WP_091828746.1, WP_091831959.1, WP_091832011.1, WP_091832014.1, WP_091831961.1, WP_091831771.1, WP_091828751.1, WP_091832290.1, WP_091836085.1, WP_091839245.1, WP_091837631.1, WP_091839156.1, WP_091836766.1, WP_091837870.1, WP_091841618.1, WP_091833735.1, WP_091840564.1, WP_091836055.1, WP_091837641.1, WP_091839000.1, WP_091837644.1, WP_091832427.1, WP_091838203.1, WP_091831859.1, WP_091833499.1, WP_091835090.1, WP_091837391.1, WP_091838258.1, WP_091829403.1, WP_091838125.1, WP_091835919.1, WP_091835027.1, WP_091837249.1, WP_091828732.1, WP_091838943.1, WP_091833742.1, WP_091841548.1, WP_091839044.1, WP_091841412.1, WP_091831927.1, WP_091836118.1, WP_091839725.1, WP_091836734.1, WP_091836827.1, WP_091830622.1, WP_091828743.1, WP_091830730.1, WP_091843159.1, WP_091829929.1, WP_091830751.1, WP_091833049.1, WP_091835513.1, WP_091829958.1, WP_091830517.1, WP_091831882.1, WP_091831826.1, WP_091834977.1, WP_091836732.1, WP_091831045.1, WP_091840641.1, WP_091837646.1, WP_091833733.1, WP_091833739.1, WP_091828658.1, WP_091838209.1, WP_091829043.1, WP_091829283.1, WP_091840299.1, WP_091842922.1, WP_091842978.1, WP_091837330.1, WP_091834021.1, WP_091840484.1, WP_091829887.1, WP_091830734.1, WP_091836430.1, WP_091839164.1, WP_091833778.1, WP_091842378.1, WP_091843863.1, WP_091835226.1, WP_091836082.1, WP_091842066.1, WP_091837665.1, WP_091829369.1, WP_091830157.1, WP_091837083.1, WP_091835742.1, WP_091830119.1, WP_091834693.1, WP_091835934.1, WP_091829349.1, WP_091830091.1, WP_091830093.1, WP_091836436.1, WP_091830240.1, WP_091829523.1, WP_091828962.1, WP_091832203.1, WP_091833704.1, WP_091830616.1, WP_091834984.1, WP_091834974.1, WP_091834987.1, WP_091835516.1, WP_091828730.1, WP_091836099.1